Vitamin B6 metabolism in Ruthenibacterium lactatiformans 668
Subsystem of AGORA2 Ruthenibacterium lactatiformans 668, a genome-scale metabolic model of Ruthenibacterium lactatiformans 668, version 2.01. It holds 7 reactions and 4 genes.

1. Erythrose 4-phosphate dehydrogenase (E4PD), EC 1.2.1.72
   D-Erythrose 4-phosphate + H2O + NAD+ <=> 4-Phospho-D-erythronate + 2 H+ + NADH  (cytosol)
   Genes: ASJ35_RS04060

2. Pyridoxine biosynthesis glutamine amidotransferase (PLPS), EC 2.4.2.-
   Glyceraldehyde 3-phosphate + L-glutamine + D-ribulose 5-phosphate(2-) => L-glutamate + 3 H2O + H+ + phosphate + Pyridoxal 5-phosphate  (cytosol)

3. O-Phospho-4-hydroxy-L-threonine:2-oxoglutarate aminotransferase (OHPBAT), EC 2.6.1.52
   L-glutamate + 2-Oxo-3-hydroxy-4-phosphobutanoate <=> 2-Oxoglutarate + O-Phospho-4-hydroxy-L-threonine  (cytosol)
   Genes: ASJ35_RS09095

4. NAD-dependent threonine 4-phosphate dehydrogenase (PHTHRDH), EC 1.1.1.262
   NAD+ + O-Phospho-4-hydroxy-L-threonine <=> 2-Amino-3-oxo-4-phosphonooxybutyrate + H+ + NADH  (cytosol)
   Genes: ASJ35_RS05060

5. Pyridoxamine Kinase (PYDAMK), EC 2.7.1.35
   ATP + Pyridoxamine => ADP + H+ + Pyridoxamine 5-phosphate  (cytosol)
   Genes: ASJ35_RS09115

6. Pyridoxal Kinase (PYDXK), EC 2.7.1.35
   ATP + Pyridoxal => ADP + H+ + Pyridoxal 5-phosphate  (cytosol)
   Genes: ASJ35_RS09115

7. Pyridoxine Kinase (PYDXNK), EC 2.7.1.35
   ATP + Pyridoxine => ADP + H+ + Pyridoxine 5-phosphate  (cytosol)
   Genes: ASJ35_RS09115

Genes: ASJ35_RS04060, ASJ35_RS09095, ASJ35_RS05060, ASJ35_RS09115